Triacylglycerol biosynthesis in Streptomyces formicae

Class: Glycerolipid metabolism. Proteins placed by automatic annotation (unreviewed entries).

Member: diacylglycerol O-acyltransferase (EC 2.3.1.20). Genes: KY5_7376 (A0A291QLP0)
  an acyl-CoA + a 1,2-diacyl-sn-glycerol = a triacyl-sn-glycerol + CoA [RHEA:10868]
